A KEGG organism pathway
Organism: Agrobacterium vitis VAT03-9 (Prokaryotes > Bacteria > Alphaproteobacteria > Agrobacterium)
The steps and any description are KEGG's general ones. This genome's genes are matched to them by orthology.

Reactions
* Palmitoyl-CoA => Hexadecanoic acid. Palmitoyl-CoA + H2O <=> CoA + Hexadecanoic acid (R01274, EC 3.1.2.2, 3.1.2.20, 3.1.2.-). Catalysed by acyl-CoA thioesterase I: RvVAT039_14920; acyl-CoA thioesterase II: tesB (RvVAT039_15380); acyl-CoA thioesterase: RvVAT039_43560.

Name of this pathway: Biosynthesis of unsaturated fatty acids - Agrobacterium vitis VAT03-9
KEGG pathway avv01040
Class: Metabolism > Lipid metabolism
